A KEGG organism pathway
Organism: Chromobacterium subtsugae (Prokaryotes > Bacteria > Betaproteobacteria > Chromobacterium)
The steps and any description are KEGG's general ones. This genome's genes are matched to them by orthology.
Only part of this genome's gene assignments is listed here.

## Reactions
* D-Glucose 1-phosphate => UDP-glucose. UTP + D-Glucose 1-phosphate <=> Diphosphate + UDP-glucose (R00289, EC 2.7.7.9). Catalysed by UTP--glucose-1-phosphate uridylyltransferase: galU (U6115_04805).
* D-Ribulose 5-phosphate <=> D-Xylulose 5-phosphate (R01529, EC 5.1.3.1). Catalysed by ribulose-phosphate 3-epimerase: rpe (U6115_10960).

This pathway is Pentose and glucuronate interconversions - Chromobacterium subtsugae.
KEGG pathway csut00040
Class: Metabolism > Carbohydrate metabolism
